One subsystem of Hypericibacter-adhaerens (paromita98/RECONSTRUCTION-OF-GENOME-SCALE-METABOLIC-MODEL), a genome-scale metabolic model of Hypericibacter adhaerens: 7 reactions and 9 genes.

reaction | equation | compartment | EC | gene rule | PMID
L-Cysteine hydrogen-sulfide-lyase (deaminating; pyruvate-forming) | H2O + L-Cysteine -> H+ + Pyruvate + NH3 + H2S | cytosol | 4.4.1.1, 4.2.1.15 | NZ_CP042582_1_2001682_2000567 or NZ_CP042582_1_2053020_2051755 or NZ_CP042582_1_2345507_2344350 or NZ_CP042582_1_3045948_3047219 or NZ_CP042582_1_3414638_3413553 or NZ_CP042582_1_4412804_4411545 or NZ_CP042582_1_4787414_4786149 or NZ_CP042582_1_4916382_4915231 | -
L-Cystine L-Cysteine-lyase (deaminating) | H2O + L-Cystine <-> Pyruvate + NH3 + Thiocysteine | cytosol | 4.4.1.1, 4.2.1.15 | NZ_CP042582_1_2001682_2000567 or NZ_CP042582_1_2053020_2051755 or NZ_CP042582_1_2345507_2344350 or NZ_CP042582_1_3045948_3047219 or NZ_CP042582_1_3414638_3413553 or NZ_CP042582_1_4412804_4411545 or NZ_CP042582_1_4787414_4786149 or NZ_CP042582_1_4916382_4915231 | -
Cystathionine L-homocysteine-lyase (deaminating) | H2O + Cystathionine -> Pyruvate + NH3 + Homocysteine | cytosol | 4.4.1.13, 4.4.1.6, 4.4.1.8 | NZ_CP042582_1_2762627_2763820 | -
Selenocystathionine L-homocysteine-lyase (deaminating) | H2O + Selenocystathionine -> Pyruvate + NH3 + Selenohomocysteine | cytosol | 4.4.1.13, 4.4.1.6, 4.4.1.8 | NZ_CP042582_1_2762627_2763820 | -
S-Alkyl-L-cysteine alkylthiol-lyase (deaminating) | H2O + H+ + S-Alkyl-L-cysteine -> Pyruvate + NH3 + Alkyl thiol | cytosol | 4.4.1.13, 4.4.1.6, 4.4.1.8 | NZ_CP042582_1_2762627_2763820 | -
RS-CH2-CH(NH3+)COO- thiol-lyase (deaminating) | H2O + H+ + S-Aryl-L-cysteine -> Pyruvate + NH3 + RSH | cytosol | 4.4.1.13, 4.4.1.6, 4.4.1.8 | NZ_CP042582_1_2762627_2763820 | -
L-cystathionine L-homocysteine-lyase (deaminating; pyruvate-forming) | H2O + (2R)-2-azaniumyl-4-{[(2R)-2-azaniumyl-2-carboxylatoethyl]sulfanyl}butanoate -> Pyruvate + NH3 + Homocysteine | cytosol | 4.4.1.13, 4.4.1.6, 4.4.1.8 | NZ_CP042582_1_2762627_2763820 | -

Genes: NZ_CP042582_1_2001682_2000567, NZ_CP042582_1_2053020_2051755, NZ_CP042582_1_2345507_2344350, NZ_CP042582_1_3045948_3047219, NZ_CP042582_1_3414638_3413553, NZ_CP042582_1_4412804_4411545, NZ_CP042582_1_4787414_4786149, NZ_CP042582_1_4916382_4915231, NZ_CP042582_1_2762627_2763820

Subsystem: S-(6-hydroxy-4-methylhexan-4-yl)-L-cysteinylglycine degradation